MapMan bin: RNA processing > RNA modification > dihydrouridylation > tRNA dihydrouridine synthase
Species: Capsicum annuum
Database: MapMan bin assignment (PLAZA 5.0)
Identifier: 16.5.4.1
Parent bin: RNA processing > RNA modification > dihydrouridylation

Genes assigned to this bin (6):
- CAN.G219.37
- CAN.G370.28
- CAN.G65.166
- CAN.G1329.2
- CAN.G219.36
- CAN.G82.15
